Cell wall organisation > lignin > monolignol glycosylation and deglycosylation > coniferin beta-glucosidase
Lotus japonicus, MapMan bin assignment (PLAZA 5.0)

Identifier: 21.6.3.2
Parent bin: Cell wall organisation > lignin > monolignol glycosylation and deglycosylation

Genes assigned to this bin (4):
Lj4g0013177, Lj6g0023175, Lj6g0026203, LjContig00066g0019625
